# Protein homeostasis > ubiquitin-proteasome system > ubiquitin-fold protein conjugation > SUMO conjugation (sumoylation) > ubiquitin-fold protein (SUMO)

Organism: Cardamine hirsuta
Source: MapMan bin assignment (PLAZA 5.0)

Genes assigned to this bin (8):
CARHR044270, CARHR044280, CARHR060870, CARHR126660, CARHR234460, CARHR268520, CARHR268530, CARHR269230

Identifier: 19.2.2.2.1
Parent bin: Protein homeostasis > ubiquitin-proteasome system > ubiquitin-fold protein conjugation > SUMO conjugation (sumoylation)
